Organism: Mitsuokella multacida DSM 20544. Proteins placed by automatic annotation (unreviewed entries).

Sub-pathway: D-glyceraldehyde 3-phosphate and glycerone phosphate from D-glucose
Step 1 of 4: hexokinase (EC 2.7.1.1). Genes: MITSMUL_04492 (C9KMQ4)
  D-fructose + ATP = D-fructose 6-phosphate + ADP + H(+) [RHEA:16125]
Step 2 of 4: glucose-6-phosphate isomerase (EC 5.3.1.9). Genes: pgi (MITSMUL_03979, C9KL80)
  alpha-D-glucose 6-phosphate = beta-D-fructose 6-phosphate [RHEA:11816]
Step 3 of 4: diphosphate--fructose-6-phosphate 1-phosphotransferase (EC 2.7.1.90). Genes: pfp (MITSMUL_03201, C9KJK2)
  beta-D-fructose 6-phosphate + diphosphate = beta-D-fructose 1,6-bisphosphate + phosphate + H(+) [RHEA:13613]
Step 3 of 4: 6-phosphofructokinase (EC 2.7.1.11). Genes: pfkA (MITSMUL_04485, C9KMP7), pfkA (MITSMUL_05449, C9KQD4)
  beta-D-fructose 6-phosphate + ATP = beta-D-fructose 1,6-bisphosphate + ADP + H(+) [RHEA:16109]

Sub-pathway: D-glyceraldehyde 3-phosphate from glycerone phosphate
Step 1 of 1: triose-phosphate isomerase (EC 5.3.1.1). Genes: tpiA (MITSMUL_04418, C9KMI2)
  D-glyceraldehyde 3-phosphate = dihydroxyacetone phosphate [RHEA:18585]

Sub-pathway: pyruvate from D-glyceraldehyde 3-phosphate
Step 2 of 5: phosphoglycerate kinase (EC 2.7.2.3). Genes: pgk (MITSMUL_04417, C9KMI1)
  (2R)-3-phosphoglycerate + ATP = (2R)-3-phospho-glyceroyl phosphate + ADP [RHEA:14801]
Step 3 of 5: phosphoglycerate mutase (2,3-diphosphoglycerate-dependent) (EC 5.4.2.11); phosphoglycerate mutase (2,3-diphosphoglycerate-independent) (EC 5.4.2.12). Genes: gpmI (MITSMUL_04419, C9KMI3)
  (2R)-2-phosphoglycerate = (2R)-3-phosphoglycerate [RHEA:15901]
Step 4 of 5: phosphopyruvate hydratase (EC 4.2.1.11). Genes: eno (MITSMUL_04232, C9KLZ8)
  (2R)-2-phosphoglycerate = phosphoenolpyruvate + H2O [RHEA:10164]
Step 5 of 5: pyruvate kinase (EC 2.7.1.40). Genes: pyk (MITSMUL_04593, C9KNA5)
  pyruvate + ATP = phosphoenolpyruvate + ADP + H(+) [RHEA:18157]

Pathway: glycolysis (carbohydrate degradation) in Mitsuokella multacida DSM 20544.
